Gut microbiome atlas model msp_0647: Benzoate degradation
Organism: Clostridia bacterium UC5.1-2E3 (metagenomic species pangenome msp_0647)
11 reactions.
The model file names no subsystems; reactions are grouped by the subsystem or pathway that their identifiers have in BiGG, VMH, KEGG or MetaCyc, so a group may be only a fragment of its pathway.

1. 4-Hydroxy-4-carboxymethyl-2-oxoglutarate pyruvate-lyase, EC 4.1.3.17
   4-Carboxy-4-hydroxy-2-oxoadipate → Pyruvate + Oxaloacetate  (cytosol)

2. 4-Hydroxy-4-methyl-2-oxoglutarate pyruvate-lyase, EC 4.1.3.17
   2 Pyruvate → Parapyruvate  (cytosol)

3. 4-hydroxybenzoate,NADH:oxygen oxidoreductase (3-hydroxylating), EC 1.14.13.2, 1.14.13.33
   NADPH + O2 + H+ + 4-Hydroxybenzoate → H2O + NADP + Protocatechuate  (cytosol)

4. Protocatechuate:oxygen 3,4-oxidoreductase (decyclizing), EC 1.13.11.3
   O2 + Protocatechuate → 2 H+ + 3-Carboxy-cis,cis-muconate  (cytosol)

5. 2-Carboxy-2,5-dihydro-5-oxofuran-2-acetate lyase (decyclizing), EC 5.5.1.2
   4-Carboxymuconolactone ⇌ H+ + 3-Carboxy-cis,cis-muconate  (cytosol)

6. (S)-3-Hydroxybutanoyl-CoA:NADP+ oxidoreductase, EC 1.1.1.157
   NADPH + H+ + Acetoacetyl-CoA → NADP + (S)-3-Hydroxybutyryl-CoA  (cytosol)

7. Glutaconyl-1-CoA carboxy-lyase, EC 4.1.1.70
   H+ + Glutaconyl-1-CoA → CO2 + Crotonyl-CoA  (cytosol)

8. 4-Carboxymuconolactone carboxy-lyase, EC 4.1.1.44
   H+ + 4-Carboxymuconolactone ⇌ CO2 + 3-oxoadipate-enol-lactone  (cytosol)

9. 4-Carboxymethylbut-3-en-4-olide enol-lactonohydrolase, EC 3.1.1.24
   H2O + 3-oxoadipate-enol-lactone → H+ + 3-Oxoadipate  (cytosol)

10. Succinyl-CoA:3-oxoadipate CoA-transferase, EC 2.8.3.6
   Succinyl-CoA + 3-Oxoadipate ⇌ Succinate + 3-Oxoadipyl-CoA  (cytosol)

11. 2-Pyrone-4,6-dicarboxylate lactonohydrolase, EC 3.1.1.57
   H+ + 4-Carboxy-2-hydroxyhexa-2,4-dienedioate → H2O + 2-Pyrone-4,6-dicarboxylate  (cytosol)